L-threonine degradation via oxydo-reductase pathway in Aliidiomarina iranensis

Class: Amino-acid degradation. Proteins placed by automatic annotation (unreviewed entries).

Sub-pathway: glycine from L-threonine
Step 1 of 2: L-threonine 3-dehydrogenase (EC 1.1.1.103). Genes: tdh (CWE08_01725, A0A432W2F9)
  L-threonine + NAD(+) = (2S)-2-amino-3-oxobutanoate + NADH + H(+) [RHEA:13161]
Step 2 of 2: glycine C-acetyltransferase (EC 2.3.1.29). Genes: kbl (CWE08_01730, A0A432W2F2)
  glycine + acetyl-CoA = (2S)-2-amino-3-oxobutanoate + CoA [RHEA:20736]
